Protein lipoylation via exogenous pathway in Endocarpon pusillum

Class: Protein modification. Proteins placed by automatic annotation (unreviewed entries).

Other members. Genes: GJ744_000481 (A0A8H7AIE0)
